A KEGG organism pathway
Organism: Caldicellulosiruptor acetigenus 6A (Prokaryotes > Bacteria > other Bacillota > Caldicellulosiruptor)
The steps and any description are KEGG's general ones. This genome's genes are matched to them by orthology.

Genes
Calla_1760: transcription-repair coupling factor [K03723; EC 5.6.2.4]
Calla_0807: UvrABC system protein A [K03701]
Calla_0808: UvrABC system protein B [K03702]
Calla_2041: UvrABC system protein C [K03703]
Calla_0673: UvrD/REP helicase [K03657; EC 5.6.2.4]
Calla_2364: LexA repressor [K03657; EC 5.6.2.4]
Calla_0811: DNA polymerase I [K02335; EC 2.7.7.7]
Calla_1026: DNA ligase [K01972; EC 6.5.1.2]

This pathway is Nucleotide excision repair - Caldicellulosiruptor acetigenus 6A.
KEGG pathway clc03420
Class: Genetic Information Processing > Replication and repair

Nucleotide excision repair (NER) is a mechanism to recognize and repair bulky DNA damage caused by compounds, environmental carcinogens, and exposure to UV-light. In humans hereditary defects in the NER pathway are linked to at least three diseases: xeroderma pigmentosum (XP), Cockayne syndrome (CS), and trichothiodystrophy (TTD). The repair of damaged DNA involves at least 30 polypeptides within two different sub-pathways of NER known as transcription-coupled repair (TCR-NER) and global genome repair (GGR-NER). TCR refers to the expedited repair of lesions located in the actively transcribed strand of genes by RNA polymerase II (RNAP II). In GGR-NER the first step of damage recognition involves XPC-hHR23B complex together with XPE complex (in prokaryotes, uvrAB complex). The following steps of GGR-NER and TCR-NER are similar.
